Transport, extracellular in Bacillus licheniformis ERR2221106 (part 1 of 2)
Subsystem of AGORA2 Bacillus licheniformis ERR2221106, a genome-scale metabolic model of Bacillus licheniformis ERR2221106, version 2.01. It holds 177 reactions and 199 genes.

1. meso-2,6-Diaminoheptanedioate transport via proton symport, reversible (26DAPt2r)
   meso-2,6-Diaminoheptanedioate [extracellular space] + H+ [extracellular space] <=> meso-2,6-Diaminoheptanedioate [cytosol] + H+ [cytosol]

2. Acetaldehyde Reversible Transport (ACALDt)
   Acetaldehyde [extracellular space] <=> Acetaldehyde [cytosol]
   MetaNetX MNXR95212

3. N-acetylglucosamine transport via proton symport irreversible (ACGAMt2)
   N-acetyl-D-glucosamine [extracellular space] + H+ [extracellular space] => N-acetyl-D-glucosamine [cytosol] + H+ [cytosol]

4. N-Acetyl-D-glucosamine transport via PEP:Pyr PTS (ACGApts), EC 2.7.1.69
   N-acetyl-D-glucosamine [extracellular space] + Phosphoenolpyruvate [cytosol] => N-acetyl-D-glucosamine 6-phosphate(2-) [cytosol] + Pyruvate [cytosol]
   Genes: ERR2221106.contigs.RAST.CDS.3596 and (ERR2221106.contigs.RAST.CDS.580 or ERR2221106.contigs.RAST.CDS.2611) and unknown gene and (ERR2221106.contigs.RAST.CDS.2611 or ERR2221106.contigs.RAST.CDS.580)
   MetaNetX MNXR81468

5. R acetoin diffusion (ACTNdiff)
   (R)-Acetoin [extracellular space] <=> (R)-Acetoin [cytosol]

6. acetate transporter (ACtr)
   Acetate [extracellular space] <=> Acetate [cytosol]

7. Adenosylcobalamin transport via ABC system (ADOCBLabc)
   Adenosylcobalamin [extracellular space] + ATP [cytosol] + H2O [cytosol] => Adenosylcobalamin [cytosol] + ADP [cytosol] + H+ [cytosol] + phosphate [cytosol]
   Genes: ERR2221106.contigs.RAST.CDS.1985 and ERR2221106.contigs.RAST.CDS.1986 and ERR2221106.contigs.RAST.CDS.1984
   MetaNetX MNXR79875

8. 2-oxoglutarate reversible transport via symport (AKGt2r)
   2-Oxoglutarate [extracellular space] + H+ [extracellular space] <=> 2-Oxoglutarate [cytosol] + H+ [cytosol]
   Genes: ERR2221106.contigs.RAST.CDS.2389
   MetaNetX MNXR599

9. L-alanyl-L-aspartate transport via ABC system (ALAASPabc)
   L-alanyl-L-aspartate [extracellular space] + ATP [cytosol] + H2O [cytosol] => ADP [cytosol] + L-alanyl-L-aspartate [cytosol] + H+ [cytosol] + phosphate [cytosol]
   Genes: (ERR2221106.contigs.RAST.CDS.3699 or ERR2221106.contigs.RAST.CDS.1236 or ERR2221106.contigs.RAST.CDS.4028 or ERR2221106.contigs.RAST.CDS.1247 or ERR2221106.contigs.RAST.CDS.2270) or (ERR2221106.contigs.RAST.CDS.1245 or ERR2221106.contigs.RAST.CDS.3705 or ERR2221106.contigs.RAST.CDS.1239) or (ERR2221106.contigs.RAST.CDS.4027 or ERR2221106.contigs.RAST.CDS.3704 or ERR2221106.contigs.RAST.CDS.2271 or ERR2221106.contigs.RAST.CDS.1246 or ERR2221106.contigs.RAST.CDS.1235) or ERR2221106.contigs.RAST.CDS.2269 or (ERR2221106.contigs.RAST.CDS.1243 or ERR2221106.contigs.RAST.CDS.4024 or ERR2221106.contigs.RAST.CDS.1151 or ERR2221106.contigs.RAST.CDS.1291 or ERR2221106.contigs.RAST.CDS.3703 or ERR2221106.contigs.RAST.CDS.1237)
   MetaNetX MNXR66728

10. L-alanyl-L-glutamine transport via ABC system (ALAGLNabc)
   L-alanyl-L-glutamine [extracellular space] + ATP [cytosol] + H2O [cytosol] => ADP [cytosol] + L-alanyl-L-glutamine [cytosol] + H+ [cytosol] + phosphate [cytosol]
   Genes: (ERR2221106.contigs.RAST.CDS.1247 or ERR2221106.contigs.RAST.CDS.4028 or ERR2221106.contigs.RAST.CDS.3699 or ERR2221106.contigs.RAST.CDS.1236 or ERR2221106.contigs.RAST.CDS.2270) or (ERR2221106.contigs.RAST.CDS.3705 or ERR2221106.contigs.RAST.CDS.1245 or ERR2221106.contigs.RAST.CDS.1239) or (ERR2221106.contigs.RAST.CDS.3704 or ERR2221106.contigs.RAST.CDS.4027 or ERR2221106.contigs.RAST.CDS.2271 or ERR2221106.contigs.RAST.CDS.1235 or ERR2221106.contigs.RAST.CDS.1246) or ERR2221106.contigs.RAST.CDS.2269 or (ERR2221106.contigs.RAST.CDS.1243 or ERR2221106.contigs.RAST.CDS.1237 or ERR2221106.contigs.RAST.CDS.3703 or ERR2221106.contigs.RAST.CDS.1151 or ERR2221106.contigs.RAST.CDS.1291 or ERR2221106.contigs.RAST.CDS.4024)
   MetaNetX MNXR66733

11. L-alanyl-L-glutamate transport via ABC system (ALAGLUabc)
   L-alanyl-L-glutamate [extracellular space] + ATP [cytosol] + H2O [cytosol] => ADP [cytosol] + L-alanyl-L-glutamate [cytosol] + H+ [cytosol] + phosphate [cytosol]
   Genes: (ERR2221106.contigs.RAST.CDS.2270 or ERR2221106.contigs.RAST.CDS.1247 or ERR2221106.contigs.RAST.CDS.4028 or ERR2221106.contigs.RAST.CDS.3699 or ERR2221106.contigs.RAST.CDS.1236) or (ERR2221106.contigs.RAST.CDS.1239 or ERR2221106.contigs.RAST.CDS.1245 or ERR2221106.contigs.RAST.CDS.3705) or (ERR2221106.contigs.RAST.CDS.1235 or ERR2221106.contigs.RAST.CDS.2271 or ERR2221106.contigs.RAST.CDS.1246 or ERR2221106.contigs.RAST.CDS.3704 or ERR2221106.contigs.RAST.CDS.4027) or ERR2221106.contigs.RAST.CDS.2269 or (ERR2221106.contigs.RAST.CDS.4024 or ERR2221106.contigs.RAST.CDS.3703 or ERR2221106.contigs.RAST.CDS.1237 or ERR2221106.contigs.RAST.CDS.1291 or ERR2221106.contigs.RAST.CDS.1151 or ERR2221106.contigs.RAST.CDS.1243)
   MetaNetX MNXR27782

12. L-alanylglycine transport via ABC system (ALAGLYabc)
   L-alanylglycine [extracellular space] + ATP [cytosol] + H2O [cytosol] => ADP [cytosol] + L-alanylglycine [cytosol] + H+ [cytosol] + phosphate [cytosol]
   Genes: (ERR2221106.contigs.RAST.CDS.1247 or ERR2221106.contigs.RAST.CDS.4028 or ERR2221106.contigs.RAST.CDS.3699 or ERR2221106.contigs.RAST.CDS.1236 or ERR2221106.contigs.RAST.CDS.2270) or (ERR2221106.contigs.RAST.CDS.3705 or ERR2221106.contigs.RAST.CDS.1245 or ERR2221106.contigs.RAST.CDS.1239) or (ERR2221106.contigs.RAST.CDS.2271 or ERR2221106.contigs.RAST.CDS.1246 or ERR2221106.contigs.RAST.CDS.1235 or ERR2221106.contigs.RAST.CDS.4027 or ERR2221106.contigs.RAST.CDS.3704) or ERR2221106.contigs.RAST.CDS.2269 or (ERR2221106.contigs.RAST.CDS.3703 or ERR2221106.contigs.RAST.CDS.1237 or ERR2221106.contigs.RAST.CDS.1291 or ERR2221106.contigs.RAST.CDS.1151 or ERR2221106.contigs.RAST.CDS.4024 or ERR2221106.contigs.RAST.CDS.1243)
   MetaNetX MNXR66734

13. L-alanyl-L-histidine transport via ABC system (ALAHISabc)
   L-alanyl-L-histidine [extracellular space] + ATP [cytosol] + H2O [cytosol] => ADP [cytosol] + L-alanyl-L-histidine [cytosol] + H+ [cytosol] + phosphate [cytosol]
   Genes: (ERR2221106.contigs.RAST.CDS.3699 or ERR2221106.contigs.RAST.CDS.1236 or ERR2221106.contigs.RAST.CDS.1247 or ERR2221106.contigs.RAST.CDS.4028 or ERR2221106.contigs.RAST.CDS.2270) or (ERR2221106.contigs.RAST.CDS.1245 or ERR2221106.contigs.RAST.CDS.3705 or ERR2221106.contigs.RAST.CDS.1239) or (ERR2221106.contigs.RAST.CDS.3704 or ERR2221106.contigs.RAST.CDS.4027 or ERR2221106.contigs.RAST.CDS.2271 or ERR2221106.contigs.RAST.CDS.1246 or ERR2221106.contigs.RAST.CDS.1235) or ERR2221106.contigs.RAST.CDS.2269 or (ERR2221106.contigs.RAST.CDS.1151 or ERR2221106.contigs.RAST.CDS.1291 or ERR2221106.contigs.RAST.CDS.1237 or ERR2221106.contigs.RAST.CDS.3703 or ERR2221106.contigs.RAST.CDS.4024 or ERR2221106.contigs.RAST.CDS.1243)
   MetaNetX MNXR66735

14. L-alanyl-L-leucine transport via ABC system (ALALEUabc)
   L-alanyl-L-leucine [extracellular space] + ATP [cytosol] + H2O [cytosol] => ADP [cytosol] + L-alanyl-L-leucine [cytosol] + H+ [cytosol] + phosphate [cytosol]
   Genes: (ERR2221106.contigs.RAST.CDS.4028 or ERR2221106.contigs.RAST.CDS.1247 or ERR2221106.contigs.RAST.CDS.3699 or ERR2221106.contigs.RAST.CDS.1236 or ERR2221106.contigs.RAST.CDS.2270) or (ERR2221106.contigs.RAST.CDS.1239 or ERR2221106.contigs.RAST.CDS.1245 or ERR2221106.contigs.RAST.CDS.3705) or (ERR2221106.contigs.RAST.CDS.1235 or ERR2221106.contigs.RAST.CDS.2271 or ERR2221106.contigs.RAST.CDS.1246 or ERR2221106.contigs.RAST.CDS.4027 or ERR2221106.contigs.RAST.CDS.3704) or ERR2221106.contigs.RAST.CDS.2269 or (ERR2221106.contigs.RAST.CDS.4024 or ERR2221106.contigs.RAST.CDS.1151 or ERR2221106.contigs.RAST.CDS.1291 or ERR2221106.contigs.RAST.CDS.1237 or ERR2221106.contigs.RAST.CDS.3703 or ERR2221106.contigs.RAST.CDS.1243)
   MetaNetX MNXR66736

15. L-alanyl-L-threonine transport via ABC system (ALATHRabc)
   L-alanyl-L-threonine [extracellular space] + ATP [cytosol] + H2O [cytosol] => ADP [cytosol] + L-alanyl-L-threonine [cytosol] + H+ [cytosol] + phosphate [cytosol]
   Genes: (ERR2221106.contigs.RAST.CDS.1247 or ERR2221106.contigs.RAST.CDS.4028 or ERR2221106.contigs.RAST.CDS.1236 or ERR2221106.contigs.RAST.CDS.3699 or ERR2221106.contigs.RAST.CDS.2270) or (ERR2221106.contigs.RAST.CDS.1239 or ERR2221106.contigs.RAST.CDS.3705 or ERR2221106.contigs.RAST.CDS.1245) or (ERR2221106.contigs.RAST.CDS.3704 or ERR2221106.contigs.RAST.CDS.4027 or ERR2221106.contigs.RAST.CDS.2271 or ERR2221106.contigs.RAST.CDS.1235 or ERR2221106.contigs.RAST.CDS.1246) or ERR2221106.contigs.RAST.CDS.2269 or (ERR2221106.contigs.RAST.CDS.4024 or ERR2221106.contigs.RAST.CDS.3703 or ERR2221106.contigs.RAST.CDS.1237 or ERR2221106.contigs.RAST.CDS.1151 or ERR2221106.contigs.RAST.CDS.1291 or ERR2221106.contigs.RAST.CDS.1243)
   MetaNetX MNXR79909

16. Alanine-Sodium symporter (ALAt4r)
   L-alanine [extracellular space] + Sodium [extracellular space] <=> L-alanine [cytosol] + Sodium [cytosol]
   Genes: ERR2221106.contigs.RAST.CDS.353
   MetaNetX MNXR637

17. Allatoin transport in via proton symport (ALLTNt2r)
   Allantoin [extracellular space] + H+ [extracellular space] <=> Allantoin [cytosol] + H+ [cytosol]
   Genes: ERR2221106.contigs.RAST.CDS.1313
   MetaNetX MNXR81660

18. arbutin transport via PEP:Pyr PTS (ARBTpts)
   Arbutin [extracellular space] + Phosphoenolpyruvate [cytosol] => Arbutin 6-phosphate [cytosol] + Pyruvate [cytosol]
   Genes: (ERR2221106.contigs.RAST.CDS.2429 or ERR2221106.contigs.RAST.CDS.2760 or ERR2221106.contigs.RAST.CDS.2735) and unknown gene and ERR2221106.contigs.RAST.CDS.3596 and (ERR2221106.contigs.RAST.CDS.2760 or ERR2221106.contigs.RAST.CDS.2429 or ERR2221106.contigs.RAST.CDS.2735) and (ERR2221106.contigs.RAST.CDS.2429 or ERR2221106.contigs.RAST.CDS.2760 or ERR2221106.contigs.RAST.CDS.2735)
   MetaNetX MNXR27756

19. L-arabinose transport via ABC system (ARBabc), EC 3.6.3.17
   L-arabinose [extracellular space] + ATP [cytosol] + H2O [cytosol] => ADP [cytosol] + L-arabinose [cytosol] + H+ [cytosol] + phosphate [cytosol]
   Genes: ((ERR2221106.contigs.RAST.CDS.1143 or ERR2221106.contigs.RAST.CDS.2781) and (ERR2221106.contigs.RAST.CDS.2780 or ERR2221106.contigs.RAST.CDS.1142) and (ERR2221106.contigs.RAST.CDS.2779 or ERR2221106.contigs.RAST.CDS.1141)) or ERR2221106.contigs.RAST.CDS.1047 or ERR2221106.contigs.RAST.CDS.719 or ERR2221106.contigs.RAST.CDS.720 or (unknown gene and ERR2221106.contigs.RAST.CDS.4312 and ERR2221106.contigs.RAST.CDS.4313) or ERR2221106.contigs.RAST.CDS.721
   MetaNetX MNXR774

20. L-arabinose transport via proton symport (ARBt2r)
   L-arabinose [extracellular space] + H+ [extracellular space] <=> L-arabinose [cytosol] + H+ [cytosol]
   Genes: ERR2221106.contigs.RAST.CDS.347
   MetaNetX MNXR775

21. L arginine transport in via proton symport (ARGt2)
   L-arginine [extracellular space] + H+ [extracellular space] => L-arginine [cytosol] + H+ [cytosol]
   Genes: ERR2221106.contigs.RAST.CDS.698
   MetaNetX MNXR786

22. Y+Lat2 Utilized Transport (r1667)
   L-arginine [extracellular space] + Ornithine [cytosol] <=> L-arginine [cytosol] + Ornithine [extracellular space]
   Genes: ERR2221106.contigs.RAST.CDS.2003 or ERR2221106.contigs.RAST.CDS.1912 or ERR2221106.contigs.RAST.CDS.2794
   MetaNetX MNXR30738

23. arsenobetaine transport in via ABC system (ARSENBabc)
   Arsenobetaine [extracellular space] + ATP [cytosol] + H2O [cytosol] => ADP [cytosol] + Arsenobetaine [cytosol] + H+ [cytosol] + phosphate [cytosol]
   Genes: unknown gene and ERR2221106.contigs.RAST.CDS.3852 and ERR2221106.contigs.RAST.CDS.3853
   MetaNetX MNXR79898

24. arsenobetaine transport in via proton symport (ARSENBt2)
   Arsenobetaine [extracellular space] + H+ [extracellular space] <=> Arsenobetaine [cytosol] + H+ [cytosol]
   Genes: ERR2221106.contigs.RAST.CDS.4453
   MetaNetX MNXR79899

25. arsenite transport via diffusion (ASO3t)
   arsenite [extracellular space] <=> arsenite [cytosol]
   Genes: ERR2221106.contigs.RAST.CDS.856 or ERR2221106.contigs.RAST.CDS.855 or ERR2221106.contigs.RAST.CDS.408
   MetaNetX MNXR854

26. Arsenate transport via permease (ASO4t)
   arsenate [extracellular space] <=> arsenate [cytosol]
   Genes: ERR2221106.contigs.RAST.CDS.855 or ERR2221106.contigs.RAST.CDS.408 or ERR2221106.contigs.RAST.CDS.856
   MetaNetX MNXR66725

27. L-aspartate reversible transport via proton symport (ASPt2r)
   L-aspartate [extracellular space] + H+ [extracellular space] <=> L-aspartate [cytosol] + H+ [cytosol]
   Genes: ERR2221106.contigs.RAST.CDS.4487 or ERR2221106.contigs.RAST.CDS.1094
   MetaNetX MNXR873

28. R R butanediol transport inout via diffusion reversible (BTDt1_RR)
   R R 2 3 Butanediol [cytosol] <=> R R 2 3 Butanediol [extracellular space]

29. Biotin transport via ABC system (BTNabc)
   ATP [cytosol] + Biotin [extracellular space] + H2O [cytosol] => ADP [cytosol] + Biotin [cytosol] + H+ [cytosol] + phosphate [cytosol]
   Genes: ERR2221106.contigs.RAST.CDS.1112 or ERR2221106.contigs.RAST.CDS.1859
   MetaNetX MNXR27598

30. butanesulfonate transport via ABC system (BUTSO3abc)
   ATP [cytosol] + butanesulfonate [extracellular space] + H2O [cytosol] => ADP [cytosol] + butanesulfonate [cytosol] + H+ [cytosol] + phosphate [cytosol]
   Genes: (ERR2221106.contigs.RAST.CDS.918 or ERR2221106.contigs.RAST.CDS.4017) and (ERR2221106.contigs.RAST.CDS.919 or ERR2221106.contigs.RAST.CDS.4019) and (ERR2221106.contigs.RAST.CDS.4018 or ERR2221106.contigs.RAST.CDS.920)
   MetaNetX MNXR55116

31. Benzamide transport via proton symport (BZAMt2r)
   Benzamide [extracellular space] + H+ [extracellular space] <=> Benzamide [cytosol] + H+ [cytosol]

32. beta-glucuronidase reaction product export Benzoate (BZte)
   benzoate [cytosol] => benzoate [extracellular space]

33. Calcium transport via proton antiport, irreversible (CAt4i)
   calcium(2+) [extracellular space] + H+ [cytosol] => calcium(2+) [cytosol] + H+ [extracellular space]
   Genes: ERR2221106.contigs.RAST.CDS.2343
   MetaNetX MNXR1036

34. Cob(1)alamin transport via ABC system (CBL1abc), EC 3.6.3.33
   ATP [cytosol] + Cob(I)alamin [extracellular space] + H2O [cytosol] => ADP [cytosol] + Cob(I)alamin [cytosol] + H+ [cytosol] + phosphate [cytosol]
   Genes: ERR2221106.contigs.RAST.CDS.1986 and unknown gene and ERR2221106.contigs.RAST.CDS.1984 and ERR2221106.contigs.RAST.CDS.1985
   MetaNetX MNXR81871

35. Cob(II)alamin transport via ABC system (CBL2abc)
   ATP [cytosol] + Cob(II)alamin [extracellular space] + H2O [cytosol] => ADP [cytosol] + Cob(II)alamin [cytosol] + H+ [cytosol] + phosphate [cytosol]
   Genes: ERR2221106.contigs.RAST.CDS.1985 and ERR2221106.contigs.RAST.CDS.1986 and ERR2221106.contigs.RAST.CDS.1984
   MetaNetX MNXR79901

36. cadmium transport out via ABC system (CD2abc1), EC 3.6.3.3, 3.6.3.46
   ATP [cytosol] + Cadmium [cytosol] + H2O [cytosol] => ADP [cytosol] + Cadmium [extracellular space] + H+ [cytosol] + phosphate [cytosol]
   Genes: ERR2221106.contigs.RAST.CDS.2037 or ERR2221106.contigs.RAST.CDS.3606 or ERR2221106.contigs.RAST.CDS.2021
   MetaNetX MNXR19981

37. cadmium transport out via antiport, reversible (CD2t6r)
   Cadmium [cytosol] + H+ [extracellular space] + potassium [extracellular space] <=> Cadmium [extracellular space] + H+ [cytosol] + potassium [cytosol]
   Genes: ERR2221106.contigs.RAST.CDS.1928
   MetaNetX MNXR79902

38. potassium transport via uniport reversible (facilitated diffusion) (Kt1r)
   potassium [extracellular space] <=> potassium [cytosol]
   MetaNetX MNXR3189

39. potassium proton antiporter irreversible (Kt3)
   H+ [extracellular space] + potassium [cytosol] => H+ [cytosol] + potassium [extracellular space]
   Genes: ERR2221106.contigs.RAST.CDS.3655 or (ERR2221106.contigs.RAST.CDS.1731 or ERR2221106.contigs.RAST.CDS.2960) or (ERR2221106.contigs.RAST.CDS.1730 or ERR2221106.contigs.RAST.CDS.3530)

40. H+/K+ Gastric/Non-Gastric P-ATPase And ABC ATPase (HKt), EC 3.6.3.10, 3.6.3.12
   ATP [cytosol] + H2O [cytosol] + potassium [extracellular space] => ADP [cytosol] + H+ [extracellular space] + potassium [cytosol] + phosphate [cytosol]
   Genes: ERR2221106.contigs.RAST.CDS.4116 or ERR2221106.contigs.RAST.CDS.4117 or ERR2221106.contigs.RAST.CDS.4115
   MetaNetX MNXR100657

41. Zinc transport out via antiport (ZN2t4)
   H+ [extracellular space] + potassium [extracellular space] + Zinc [cytosol] <=> H+ [cytosol] + potassium [cytosol] + Zinc [extracellular space]
   Genes: ERR2221106.contigs.RAST.CDS.1928
   MetaNetX MNXR27629

42. zinc transport via ABC system (ZNabc), EC 3.6.3.5
   ATP [cytosol] + H2O [cytosol] + Zinc [extracellular space] => ADP [cytosol] + H+ [cytosol] + phosphate [cytosol] + Zinc [cytosol]
   Genes: ERR2221106.contigs.RAST.CDS.4513 and ERR2221106.contigs.RAST.CDS.3913 and ERR2221106.contigs.RAST.CDS.3912
   MetaNetX MNXR5385

43. cellobiose transport via PEPPyr PTS (CELBpts)
   cellobiose [extracellular space] + Phosphoenolpyruvate [cytosol] => 6-Phospho-beta-D-glucosyl-(1,4)-D-glucose [cytosol] + Pyruvate [cytosol]
   Genes: ((ERR2221106.contigs.RAST.CDS.1315 or ERR2221106.contigs.RAST.CDS.2863 or ERR2221106.contigs.RAST.CDS.2790 or ERR2221106.contigs.RAST.CDS.506 or ERR2221106.contigs.RAST.CDS.237) and (ERR2221106.contigs.RAST.CDS.236 or ERR2221106.contigs.RAST.CDS.2864 or ERR2221106.contigs.RAST.CDS.507)) or (ERR2221106.contigs.RAST.CDS.2862 or ERR2221106.contigs.RAST.CDS.235)
   MetaNetX MNXR66727

44. L-cysteinylglycine transport via ABC system (CGLYabc)
   ATP [cytosol] + L-cysteinylglycine [extracellular space] + H2O [cytosol] => ADP [cytosol] + L-cysteinylglycine [cytosol] + H+ [cytosol] + phosphate [cytosol]
   Genes: (ERR2221106.contigs.RAST.CDS.2270 or ERR2221106.contigs.RAST.CDS.1236 or ERR2221106.contigs.RAST.CDS.3699 or ERR2221106.contigs.RAST.CDS.4028 or ERR2221106.contigs.RAST.CDS.1247) or (ERR2221106.contigs.RAST.CDS.1239 or ERR2221106.contigs.RAST.CDS.1245 or ERR2221106.contigs.RAST.CDS.3705) or (ERR2221106.contigs.RAST.CDS.4027 or ERR2221106.contigs.RAST.CDS.3704 or ERR2221106.contigs.RAST.CDS.1235 or ERR2221106.contigs.RAST.CDS.2271 or ERR2221106.contigs.RAST.CDS.1246) or ERR2221106.contigs.RAST.CDS.2269 or (ERR2221106.contigs.RAST.CDS.1291 or ERR2221106.contigs.RAST.CDS.1151 or ERR2221106.contigs.RAST.CDS.1237 or ERR2221106.contigs.RAST.CDS.3703 or ERR2221106.contigs.RAST.CDS.4024 or ERR2221106.contigs.RAST.CDS.1243)
   MetaNetX MNXR1130

45. choline transport via ABC system (CHLabc)
   ATP [cytosol] + Choline [extracellular space] + H2O [cytosol] => ADP [cytosol] + Choline [cytosol] + H+ [cytosol] + phosphate [cytosol]
   Genes: ERR2221106.contigs.RAST.CDS.2083 and ERR2221106.contigs.RAST.CDS.2085 and ERR2221106.contigs.RAST.CDS.2082 and ERR2221106.contigs.RAST.CDS.2084
   MetaNetX MNXR1145

46. Choline ABC transport (CHOLabc)
   ATP [cytosol] + Choline sulfate [extracellular space] + H2O [cytosol] => ADP [cytosol] + Choline sulfate [cytosol] + H+ [cytosol] + phosphate [cytosol]
   Genes: ERR2221106.contigs.RAST.CDS.2082 and ERR2221106.contigs.RAST.CDS.2084 and ERR2221106.contigs.RAST.CDS.2083 and ERR2221106.contigs.RAST.CDS.2085
   MetaNetX MNXR1157

47. citrate transport in via proton symport (CITt2)
   Citrate [extracellular space] + H+ [extracellular space] => Citrate [cytosol] + H+ [cytosol]

48. CO2 Transporter via Diffusion (CO2t)
   CO2 [extracellular space] <=> CO2 [cytosol]
   MetaNetX MNXR96810

49. cobalt transport in/out via permease (no H+) (COBALTt5)
   Co2+ [cytosol] <=> Co2+ [extracellular space]
   Genes: ERR2221106.contigs.RAST.CDS.3078 or ERR2221106.contigs.RAST.CDS.2336
   MetaNetX MNXR82021

50. L-carnitine transport via ABC system (CRNabc)
   ATP [cytosol] + L-Carnitine [extracellular space] + H2O [cytosol] => ADP [cytosol] + L-Carnitine [cytosol] + H+ [cytosol] + phosphate [cytosol]
   Genes: ERR2221106.contigs.RAST.CDS.2082 and ERR2221106.contigs.RAST.CDS.2084 and ERR2221106.contigs.RAST.CDS.2083 and ERR2221106.contigs.RAST.CDS.2085
   MetaNetX MNXR93923

51. chromate transport out via proton antiport (CRO4t3)
   chromate [cytosol] + H+ [extracellular space] <=> chromate [extracellular space] + H+ [cytosol]
   Genes: ERR2221106.contigs.RAST.CDS.3116 or ERR2221106.contigs.RAST.CDS.3117
   MetaNetX MNXR79905

52. cytosine transport in via proton symport (CSNt2)
   cytosine [extracellular space] + H+ [extracellular space] => cytosine [cytosol] + H+ [cytosol]
   Genes: ERR2221106.contigs.RAST.CDS.3186 and unknown gene

53. Crotono-betaine ABC transport (CTBTabc)
   ATP [cytosol] + crotonobetaine [extracellular space] + H2O [cytosol] => ADP [cytosol] + crotonobetaine [cytosol] + H+ [cytosol] + phosphate [cytosol]
   Genes: unknown gene and ERR2221106.contigs.RAST.CDS.3853 and ERR2221106.contigs.RAST.CDS.3852
   MetaNetX MNXR1315

54. diacetyl transport out via proton antiport (DACTt3)
   Diacetyl [cytosol] + H+ [extracellular space] => Diacetyl [extracellular space] + H+ [cytosol]

55. D-Alanine Transport via Proton Symport (DALAt2r)
   D-alanine [extracellular space] + H+ [extracellular space] <=> D-alanine [cytosol] + H+ [cytosol]
   Genes: (ERR2221106.contigs.RAST.CDS.883 or ERR2221106.contigs.RAST.CDS.2653) or (unknown gene and (ERR2221106.contigs.RAST.CDS.2653 or ERR2221106.contigs.RAST.CDS.883))
   MetaNetX MNXR97135

56. 2-dehydro-3-deoxy-D-gluconate transport via proton symport, reversible (DDGLCNt2r)
   2-Dehydro-3-deoxy-D-gluconate [extracellular space] + H+ [extracellular space] <=> 2-Dehydro-3-deoxy-D-gluconate [cytosol] + H+ [cytosol]
   Genes: ERR2221106.contigs.RAST.CDS.3147
   MetaNetX MNXR1483

57. Dextrin uptake via ABC transporter (DEXTRINabc)
   ATP [cytosol] + Dextrin [extracellular space] + H2O [cytosol] => ADP [cytosol] + Dextrin [cytosol] + H+ [cytosol] + phosphate [cytosol]

58. Deoxyribose transport via ABC system (DRIBabc)
   ATP [cytosol] + 2-deoxy-D-ribose [extracellular space] + H2O [cytosol] => ADP [cytosol] + 2-deoxy-D-ribose [cytosol] + H+ [cytosol] + phosphate [cytosol]
   Genes: ERR2221106.contigs.RAST.CDS.3127 and ERR2221106.contigs.RAST.CDS.3125 and ERR2221106.contigs.RAST.CDS.3126 and ERR2221106.contigs.RAST.CDS.3128
   MetaNetX MNXR53371

59. d_Serine transport via proton symport (DSERt2r)
   H+ [extracellular space] + D-serine [extracellular space] <=> H+ [cytosol] + D-serine [cytosol]
   Genes: ERR2221106.contigs.RAST.CDS.2653 or ERR2221106.contigs.RAST.CDS.883
   MetaNetX MNXR1803

60. ethanesulfonate transport via ABC system (ETHSO3abc)
   ATP [cytosol] + ethanesulfonate [extracellular space] + H2O [cytosol] => ADP [cytosol] + ethanesulfonate [cytosol] + H+ [cytosol] + phosphate [cytosol]
   Genes: (ERR2221106.contigs.RAST.CDS.918 or ERR2221106.contigs.RAST.CDS.4017) and (ERR2221106.contigs.RAST.CDS.4019 or ERR2221106.contigs.RAST.CDS.919) and (ERR2221106.contigs.RAST.CDS.4018 or ERR2221106.contigs.RAST.CDS.920)
   MetaNetX MNXR68817

61. ethanol reversible transport via proton symport (ETOHt2r)
   Ethanol [extracellular space] + H+ [extracellular space] <=> Ethanol [cytosol] + H+ [cytosol]

62. iron (II) transport via ABC system (FE2abc)
   ATP [cytosol] + Fe2+ [extracellular space] + H2O [cytosol] => ADP [cytosol] + Fe2+ [cytosol] + H+ [cytosol] + phosphate [cytosol]
   Genes: ERR2221106.contigs.RAST.CDS.2687 or ERR2221106.contigs.RAST.CDS.2406
   MetaNetX MNXR2211

63. iron (III) transport via ABC system (FE3abc), EC 3.6.3.30
   ATP [cytosol] + Fe3+ [extracellular space] + H2O [cytosol] => ADP [cytosol] + Fe3+ [cytosol] + H+ [cytosol] + phosphate [cytosol]
   MetaNetX MNXR2227

64. Ferrichrome transport via ABC module (FECRMabc)
   ATP [cytosol] + Ferrichrome [extracellular space] + H2O [cytosol] => ADP [cytosol] + Ferrichrome [cytosol] + H+ [cytosol] + phosphate [cytosol]
   Genes: unknown genes and (ERR2221106.contigs.RAST.CDS.2001 or ERR2221106.contigs.RAST.CDS.2644) and unknown gene) or (ERR2221106.contigs.RAST.CDS.1108 and ERR2221106.contigs.RAST.CDS.1107) or ERR2221106.contigs.RAST.CDS.1106
   MetaNetX MNXR2233

65. iron (III) dicitrate transport via ABC system (FEDCabc)
   ATP [cytosol] + 2 Citrate [extracellular space] + Fe3+ [extracellular space] + H2O [cytosol] => ADP [cytosol] + 2 Citrate [cytosol] + Fe3+ [cytosol] + H+ [cytosol] + phosphate [cytosol]
   Genes: ERR2221106.contigs.RAST.CDS.2090
   MetaNetX MNXR2236

66. formate transport in via proton symport (FORt2r)
   Formate [extracellular space] + H+ [extracellular space] <=> Formate [cytosol] + H+ [cytosol]
   Genes: ERR2221106.contigs.RAST.CDS.974
   MetaNetX MNXR2278

67. D-fructose transport via PEP:Pyr PTS (FRUpts)
   D-Fructose [extracellular space] + Phosphoenolpyruvate [cytosol] => D-Fructose 1-phosphate [cytosol] + Pyruvate [cytosol]
   Genes: unknown gene and (ERR2221106.contigs.RAST.CDS.4106 or ERR2221106.contigs.RAST.CDS.3541) and (ERR2221106.contigs.RAST.CDS.3541 or ERR2221106.contigs.RAST.CDS.4104) and ERR2221106.contigs.RAST.CDS.3596 and ERR2221106.contigs.RAST.CDS.3541
   MetaNetX MNXR82881

68. fumarate reversible transport via symport (FUMt2r)
   Fumarate [extracellular space] + H+ [extracellular space] <=> Fumarate [cytosol] + H+ [cytosol]
   Genes: ERR2221106.contigs.RAST.CDS.405
   MetaNetX MNXR2345

69. galactarate transport in via proton symport (GALACt)
   D-Galactarate [extracellular space] + H+ [extracellular space] <=> D-Galactarate [cytosol] + H+ [cytosol]
   Genes: ERR2221106.contigs.RAST.CDS.559
   MetaNetX MNXR2505

70. Galactitol transport via PEP:Pyr PTS (GALTpts)
   galactitol [extracellular space] + Phosphoenolpyruvate [cytosol] => Galactitol 1-phosphate [cytosol] + Pyruvate [cytosol]
   Genes: unknown genes and ERR2221106.contigs.RAST.CDS.3596
   MetaNetX MNXR2532

71. galacturonate transport in via proton symport (GALURt2r)
   D-Galacturonate [cytosol] + H+ [cytosol] <=> D-Galacturonate [extracellular space] + H+ [extracellular space]
   Genes: ERR2221106.contigs.RAST.CDS.3740 or ERR2221106.contigs.RAST.CDS.2134
   MetaNetX MNXR93934

72. D-galactose transport via ABC system (GALabc), EC 3.6.3.17
   ATP [cytosol] + D-Galactose [extracellular space] + H2O [cytosol] => ADP [cytosol] + D-Galactose [cytosol] + H+ [cytosol] + phosphate [cytosol]
   MetaNetX MNXR50923

73. D-Galactose Transport via Proton Symport (GALt2_2)
   D-Galactose [extracellular space] + 2 H+ [extracellular space] <=> D-Galactose [cytosol] + 2 H+ [cytosol]
   Genes: ERR2221106.contigs.RAST.CDS.347
   MetaNetX MNXR100027

74. D-glucosamine transport via PEP:Pyr PTS (GAMpts)
   D-Glucosamine [extracellular space] + Phosphoenolpyruvate [cytosol] => D-Glucosamine 6-phosphate [cytosol] + Pyruvate [cytosol]
   Genes: unknown gene and ERR2221106.contigs.RAST.CDS.3596
   MetaNetX MNXR2545

75. gbbtn[c] ABC transport (GBBTNabc)
   ATP [cytosol] + gamma-butyrobetaine [extracellular space] + H2O [cytosol] => ADP [cytosol] + gamma-butyrobetaine [cytosol] + H+ [cytosol] + phosphate [cytosol]
   Genes: ERR2221106.contigs.RAST.CDS.3853 and unknown gene and ERR2221106.contigs.RAST.CDS.3852
   MetaNetX MNXR93926

76. Glycoaldehydye reversible transport (GCALDt)
   glycolaldehyde [extracellular space] <=> glycolaldehyde [cytosol]
   MetaNetX MNXR2566

77. D-gluconate transport via proton symport, reversible (GLCNt2r)
   D-gluconate [extracellular space] + H+ [extracellular space] <=> D-gluconate [cytosol] + H+ [cytosol]
   Genes: ERR2221106.contigs.RAST.CDS.2660
   MetaNetX MNXR2667

78. glucarate transport in via proton symport (GLCRt2)
   D-glucarate(2-) [extracellular space] + H+ [extracellular space] <=> D-glucarate(2-) [cytosol] + H+ [cytosol]
   Genes: ERR2221106.contigs.RAST.CDS.559
   MetaNetX MNXR2676

79. glucuronate transport in via proton symport (GLCURt2r)
   D-glucuronate [extracellular space] + H+ [extracellular space] <=> D-glucuronate [cytosol] + H+ [cytosol]
   Genes: ERR2221106.contigs.RAST.CDS.3740 or ERR2221106.contigs.RAST.CDS.2134
   MetaNetX MNXR2684

80. D-glucose transport via ABC system (GLCabc), EC 3.6.3.17
   ATP [cytosol] + D-glucose [extracellular space] + H2O [cytosol] => ADP [cytosol] + D-glucose [cytosol] + H+ [cytosol] + phosphate [cytosol]
   Genes: ((ERR2221106.contigs.RAST.CDS.2781 or ERR2221106.contigs.RAST.CDS.1143) and (ERR2221106.contigs.RAST.CDS.2779 or ERR2221106.contigs.RAST.CDS.1141) and (ERR2221106.contigs.RAST.CDS.1142 or ERR2221106.contigs.RAST.CDS.2780)) or ERR2221106.contigs.RAST.CDS.1047
   MetaNetX MNXR93922

81. D-glucose transport via PEP:Pyr PTS (GLCpts)
   D-glucose [extracellular space] + Phosphoenolpyruvate [cytosol] => D-Glucose 6-phosphate [cytosol] + Pyruvate [cytosol]
   Genes: (ERR2221106.contigs.RAST.CDS.3598 and ERR2221106.contigs.RAST.CDS.3598 and (ERR2221106.contigs.RAST.CDS.3598 or ERR2221106.contigs.RAST.CDS.1464)) or (unknown gene and ERR2221106.contigs.RAST.CDS.3598 and ERR2221106.contigs.RAST.CDS.3598 and ERR2221106.contigs.RAST.CDS.3596 and (ERR2221106.contigs.RAST.CDS.1464 or ERR2221106.contigs.RAST.CDS.3598))
   MetaNetX MNXR93928

82. D-glucose transport in via proton symport (GLCt2)
   D-glucose [extracellular space] + H+ [extracellular space] => D-glucose [cytosol] + H+ [cytosol]
   Genes: ERR2221106.contigs.RAST.CDS.3018
   MetaNetX MNXR93933

83. Transport of L-Glutamine  via Sodium Symport, Reversible (GLNt4)
   L-glutamine [extracellular space] + Sodium [extracellular space] => L-glutamine [cytosol] + Sodium [cytosol]
   Genes: ERR2221106.contigs.RAST.CDS.573
   MetaNetX MNXR100261

84. L-glutamate transport via proton symport, reversible (GLUt2r)
   L-glutamate [extracellular space] + H+ [extracellular space] <=> L-glutamate [cytosol] + H+ [cytosol]
   Genes: ERR2221106.contigs.RAST.CDS.4497 or (ERR2221106.contigs.RAST.CDS.4487 or ERR2221106.contigs.RAST.CDS.1094)
   MetaNetX MNXR31615

85. Glycyl-L-asparagine transport via ABC system (GLYASNabc)
   ATP [cytosol] + Glycyl-L-asparagine [extracellular space] + H2O [cytosol] => ADP [cytosol] + Glycyl-L-asparagine [cytosol] + H+ [cytosol] + phosphate [cytosol]
   Genes: (ERR2221106.contigs.RAST.CDS.2270 or ERR2221106.contigs.RAST.CDS.1236 or ERR2221106.contigs.RAST.CDS.3699 or ERR2221106.contigs.RAST.CDS.1247 or ERR2221106.contigs.RAST.CDS.4028) or (ERR2221106.contigs.RAST.CDS.3705 or ERR2221106.contigs.RAST.CDS.1245 or ERR2221106.contigs.RAST.CDS.1239) or (ERR2221106.contigs.RAST.CDS.1235 or ERR2221106.contigs.RAST.CDS.2271 or ERR2221106.contigs.RAST.CDS.1246 or ERR2221106.contigs.RAST.CDS.4027 or ERR2221106.contigs.RAST.CDS.3704) or ERR2221106.contigs.RAST.CDS.2269 or (ERR2221106.contigs.RAST.CDS.1243 or ERR2221106.contigs.RAST.CDS.4024 or ERR2221106.contigs.RAST.CDS.1151 or ERR2221106.contigs.RAST.CDS.1291 or ERR2221106.contigs.RAST.CDS.1237 or ERR2221106.contigs.RAST.CDS.3703)
   MetaNetX MNXR66738

86. Glycyl-L-aspartate transport via ABC system (GLYASPabc)
   ATP [cytosol] + Glycyl-L-aspartate [extracellular space] + H2O [cytosol] => ADP [cytosol] + Glycyl-L-aspartate [cytosol] + H+ [cytosol] + phosphate [cytosol]
   Genes: (ERR2221106.contigs.RAST.CDS.1247 or ERR2221106.contigs.RAST.CDS.4028 or ERR2221106.contigs.RAST.CDS.1236 or ERR2221106.contigs.RAST.CDS.3699 or ERR2221106.contigs.RAST.CDS.2270) or (ERR2221106.contigs.RAST.CDS.1239 or ERR2221106.contigs.RAST.CDS.3705 or ERR2221106.contigs.RAST.CDS.1245) or (ERR2221106.contigs.RAST.CDS.1246 or ERR2221106.contigs.RAST.CDS.2271 or ERR2221106.contigs.RAST.CDS.1235 or ERR2221106.contigs.RAST.CDS.3704 or ERR2221106.contigs.RAST.CDS.4027) or ERR2221106.contigs.RAST.CDS.2269 or (ERR2221106.contigs.RAST.CDS.1243 or ERR2221106.contigs.RAST.CDS.1237 or ERR2221106.contigs.RAST.CDS.3703 or ERR2221106.contigs.RAST.CDS.1151 or ERR2221106.contigs.RAST.CDS.1291 or ERR2221106.contigs.RAST.CDS.4024)
   MetaNetX MNXR66732

87. Glycine betaine transport via ABC system (GLYBabc)
   ATP [cytosol] + glycine betaine [extracellular space] + H2O [cytosol] => ADP [cytosol] + glycine betaine [cytosol] + H+ [cytosol] + phosphate [cytosol]
   Genes: (unknown gene and ERR2221106.contigs.RAST.CDS.3852 and ERR2221106.contigs.RAST.CDS.3853) or ERR2221106.contigs.RAST.CDS.3853
   MetaNetX MNXR2744

88. Glycine betaine transport via proton symport, reversible (GLYBt2r)
   glycine betaine [extracellular space] + H+ [extracellular space] <=> glycine betaine [cytosol] + H+ [cytosol]
   Genes: ERR2221106.contigs.RAST.CDS.4453
   MetaNetX MNXR2745

89. glycerol-3-phosphate transport in via proton symport irreversible (GLYC3Pti)
   Glycerol 3-phosphate [extracellular space] + H+ [extracellular space] => Glycerol 3-phosphate [cytosol] + H+ [cytosol]
   Genes: ERR2221106.contigs.RAST.CDS.2698

90. Gly-Cys ABC transporter (GLYCYSabc)
   ATP [cytosol] + Gly-Cys [extracellular space] + H2O [cytosol] => ADP [cytosol] + Gly-Cys [cytosol] + H+ [cytosol] + phosphate [cytosol]
   Genes: (ERR2221106.contigs.RAST.CDS.2270 or ERR2221106.contigs.RAST.CDS.4028 or ERR2221106.contigs.RAST.CDS.1247 or ERR2221106.contigs.RAST.CDS.1236 or ERR2221106.contigs.RAST.CDS.3699) or (ERR2221106.contigs.RAST.CDS.1239 or ERR2221106.contigs.RAST.CDS.1245 or ERR2221106.contigs.RAST.CDS.3705) or (ERR2221106.contigs.RAST.CDS.1235 or ERR2221106.contigs.RAST.CDS.2271 or ERR2221106.contigs.RAST.CDS.1246 or ERR2221106.contigs.RAST.CDS.3704 or ERR2221106.contigs.RAST.CDS.4027) or ERR2221106.contigs.RAST.CDS.2269 or (ERR2221106.contigs.RAST.CDS.1243 or ERR2221106.contigs.RAST.CDS.4024 or ERR2221106.contigs.RAST.CDS.1151 or ERR2221106.contigs.RAST.CDS.1291 or ERR2221106.contigs.RAST.CDS.3703 or ERR2221106.contigs.RAST.CDS.1237)
   MetaNetX MNXR29608